A KEGG organism pathway
Organism: Streptomyces platensis (Prokaryotes > Bacteria > Actinomycetota > Streptomyces)
Projected from a reference pathway through KEGG orthologs, so not all of it need apply to this organism.
Only part of this genome's gene assignments is listed here.

## Genes
CP981_11690: N-acetylmuramoyl-L-alanine amidase [K01448; EC 3.5.1.28]
CP981_19545: peptidylprolyl isomerase [K03767; EC 5.2.1.8]

Name of this pathway: Cationic antimicrobial peptide (CAMP) resistance - Streptomyces platensis
KEGG pathway spla01503
Class: Human Diseases > Drug resistance: antimicrobial

Cationic antimicrobial peptides (CAMPs) play an important role in host defense against microbial infection and are key components of the innate immune response. These are found among all classes of life ranging from prokaryotes to humans. In addition to the natural peptides, thousands of synthetic variants have been produced. CAMPs weaken the integrity of the bacterial inner and outer membranes and subsequently kill bacterial cells. On the other hand, bacteria have developed a number of mechanisms against CAMPs. These resistance mechanisms include decreased affinity to CAMPs by substitution of anionic cell surface constituents with cationic molecules; biosynthesis and crosslinking of cell envelope components; external trapping mechanisms that bind or neutralize the CAMPs by direct secretion of proteins, or the release of CAMPs binding molecules from the host cell surface; membrane efflux pumps; and production of peptidases.
